# Toll-like receptor signaling pathway - Cannabis sativa (hemp)
KEGG pathway csav04620
Organism: Cannabis sativa (hemp) (Eukaryotes > Plants > Eudicots > Hemp family)
Derived from the reference map by orthology, which does not show that the pathway is active here.
Class: Organismal Systems > Immune system

Specific families of pattern recognition receptors are responsible for detecting microbial pathogens and generating innate immune responses. Toll-like receptors (TLRs) are membrane-bound receptors identified as homologs of Toll in Drosophila. Mammalian TLRs are expressed on innate immune cells, such as macrophages and dendritic cells, and respond to the membrane components of Gram-positive or Gram-negative bacteria. Pathogen recognition by TLRs provokes rapid activation of innate immunity by inducing production of proinflammatory cytokines and upregulation of costimulatory molecules. TLR signaling pathways are separated into two groups: a MyD88-dependent pathway that leads to the production of proinflammatory cytokines with quick activation of NF-{kappa}B and MAPK, and a MyD88-independent pathway associated with the induction of IFN-beta and IFN-inducible genes, and maturation of dendritic cells with slow activation of NF-{kappa}B and MAPK.

[Interactions and regulation (reference wiring, genes placed by orthology)]
* Key: -> activation, -| inhibition, => induced expression, =| repressed expression, --- binding, -+- dissociation, ..> indirect effect, -/- lost interaction, ... state change.
* 115704245 [MAP2K1] phosphorylates 115719249 [ERK]

[Genes]
* 115695617: putative BPI/LBP family protein At1g04970 [K05399]
* 115700617: putative BPI/LBP family protein At1g04970 [K05399]
* 115696963: rac-like GTP-binding protein RAC13 [K04392]
* 115701346: rac-like GTP-binding protein RAC2 [K04392]
* 115702152: rac-like GTP-binding protein ARAC7 [K04392]
* 115702674: rac-like GTP-binding protein ARAC1 [K04392]
* 115704802: rac-like GTP-binding protein 5 [K04392]
* 115708795: rac-like GTP-binding protein ARAC8 isoform X2 [K04392]
* 115710531: rac-like GTP-binding protein 5 isoform X1 [K04392]
* 115723072: rac-like GTP-binding protein ARAC1 [K04392]
* 115725289: rac-like GTP-binding protein RHO1 [K04392]
* 115725417: rac-like GTP-binding protein RHO1 [K04392]
* 115725419: rac-like GTP-binding protein RHO1 [K04392]
* 133032489: rac-like GTP-binding protein 5 [K04392]
* 115704245: mitogen-activated protein kinase kinase 6 [K04368; EC 2.7.12.2]
* 115719249: mitogen-activated protein kinase homolog NTF6 [K04371; EC 2.7.11.24]
